# Chromatin organisation > post-translational histone modification > histone lysine methylation > class-I histone methyltransferase activities > PRC2 histone methylation complex > associated protein factors > chromatin-silencing modulator (BLI)

Organism: Beta vulgaris
Source: MapMan bin assignment (PLAZA 5.0)

Genes assigned to this bin (1):
- EL10Ac3g06305

Identifier: 12.3.3.2.1.2.3
Parent bin: Chromatin organisation > post-translational histone modification > histone lysine methylation > class-I histone methyltransferase activities > PRC2 histone methylation complex > associated protein factors
